# Purine metabolism - Rhopilema esculentum
KEGG pathway res00230
Organism: Rhopilema esculentum (Eukaryotes > Animals > other Eumetazoa > Cnidarians)
The steps and any description are KEGG's general ones. This genome's genes are matched to them by orthology.
Only part of this genome's gene assignments is listed here.
Class: Metabolism > Nucleotide metabolism

## De novo purine biosynthesis, PRPP + glutamine => IMP (module M00048, complete in this genome)
1) 5-Phospho-alpha-D-ribose 1-diphosphate + L-Glutamine => 5-Phosphoribosylamine. 5-Phosphoribosylamine + Diphosphate + L-Glutamate <=> L-Glutamine + 5-Phospho-alpha-D-ribose 1-diphosphate + H2O (R01072, EC 2.4.2.14). Catalysed by amidophosphoribosyltransferase: 135686372.
2) 5-Phosphoribosylamine => 5'-Phosphoribosylglycinamide. ATP + 5-Phosphoribosylamine + Glycine <=> ADP + Orthophosphate + 5'-Phosphoribosylglycinamide (R04144, EC 6.3.4.13). Catalysed by phosphoribosylamine--glycine ligase / phosphoribosylglycinamide formyltransferase / phosphoribosylformylglycinamidine cyclo-ligase: 135685132.
3) 5'-Phosphoribosylglycinamide => 5'-Phosphoribosyl-N-formylglycinamide. 10-Formyltetrahydrofolate + 5'-Phosphoribosylglycinamide <=> Tetrahydrofolate + 5'-Phosphoribosyl-N-formylglycinamide (R04325, EC 2.1.2.2). Catalysed by phosphoribosylamine--glycine ligase / phosphoribosylglycinamide formyltransferase / phosphoribosylformylglycinamidine cyclo-ligase: 135685132.
4) 5'-Phosphoribosyl-N-formylglycinamide => 2-(Formamido)-N1-(5'-phosphoribosyl)acetamidine. ATP + 5'-Phosphoribosyl-N-formylglycinamide + L-Glutamine + H2O <=> ADP + Orthophosphate + 2-(Formamido)-N1-(5'-phosphoribosyl)acetamidine + L-Glutamate (R04463, EC 6.3.5.3). Catalysed by phosphoribosylformylglycinamidine synthase: 135686801.
5) 2-(Formamido)-N1-(5'-phosphoribosyl)acetamidine => Aminoimidazole ribotide. ATP + 2-(Formamido)-N1-(5'-phosphoribosyl)acetamidine <=> ADP + Orthophosphate + Aminoimidazole ribotide (R04208, EC 6.3.3.1). Catalysed by phosphoribosylamine--glycine ligase / phosphoribosylglycinamide formyltransferase / phosphoribosylformylglycinamidine cyclo-ligase: 135685132.
6) Aminoimidazole ribotide => 5-Carboxyamino-1-(5-phospho-D-ribosyl)imidazole. Reaction R07404.
7) 5-Carboxyamino-1-(5-phospho-D-ribosyl)imidazole <=> 1-(5-Phospho-D-ribosyl)-5-amino-4-imidazolecarboxylate. Reaction R07405.
- Alternative to steps 6-7: Aminoimidazole ribotide <=> 1-(5-Phospho-D-ribosyl)-5-amino-4-imidazolecarboxylate. 1-(5-Phospho-D-ribosyl)-5-amino-4-imidazolecarboxylate <=> Aminoimidazole ribotide + CO2 (R04209, EC 4.1.1.21). Catalysed by phosphoribosylaminoimidazole carboxylase / phosphoribosylaminoimidazole-succinocarboxamide synthase: 135686374.
8) 1-(5-Phospho-D-ribosyl)-5-amino-4-imidazolecarboxylate <=> 1-(5'-Phosphoribosyl)-5-amino-4-(N-succinocarboxamide)-imidazole. ATP + 1-(5-Phospho-D-ribosyl)-5-amino-4-imidazolecarboxylate + L-Aspartate <=> ADP + Orthophosphate + 1-(5'-Phosphoribosyl)-5-amino-4-(N-succinocarboxamide)-imidazole (R04591, EC 6.3.2.6). Catalysed by phosphoribosylaminoimidazole carboxylase / phosphoribosylaminoimidazole-succinocarboxamide synthase: 135686374.
9) 1-(5'-Phosphoribosyl)-5-amino-4-(N-succinocarboxamide)-imidazole <=> 1-(5'-Phosphoribosyl)-5-amino-4-imidazolecarboxamide. 1-(5'-Phosphoribosyl)-5-amino-4-(N-succinocarboxamide)-imidazole <=> Fumarate + 1-(5'-Phosphoribosyl)-5-amino-4-imidazolecarboxamide (R04559, EC 4.3.2.2). Catalysed by adenylosuccinate lyase: 135691823.
10) 1-(5'-Phosphoribosyl)-5-amino-4-imidazolecarboxamide => 1-(5'-Phosphoribosyl)-5-formamido-4-imidazolecarboxamide. 10-Formyltetrahydrofolate + 1-(5'-Phosphoribosyl)-5-amino-4-imidazolecarboxamide <=> Tetrahydrofolate + 1-(5'-Phosphoribosyl)-5-formamido-4-imidazolecarboxamide (R04560, EC 2.1.2.3). Catalysed by phosphoribosylaminoimidazolecarboxamide formyltransferase / IMP cyclohydrolase: 135682294.
11) 1-(5'-Phosphoribosyl)-5-formamido-4-imidazolecarboxamide <=> IMP. IMP + H2O <=> 1-(5'-Phosphoribosyl)-5-formamido-4-imidazolecarboxamide (R01127, EC 3.5.4.10). Catalysed by phosphoribosylaminoimidazolecarboxamide formyltransferase / IMP cyclohydrolase: 135682294.

## Adenine ribonucleotide degradation, AMP => Urate (module M00958, complete in this genome)
1) AMP => IMP. AMP + H2O <=> IMP + Ammonia (R00181, EC 3.5.4.6). Catalysed by AMP deaminase: 135684252, 135684254.
2) IMP => Inosine. IMP + H2O <=> Inosine + Orthophosphate (R01126, EC 3.1.3.5). Catalysed by 5'-nucleotidase: 135684557, 135690653; 5'-nucleotidase: 135684597, 135685102, 135691383, 135691385.
3) From the substrate of step 1: AMP => Adenosine. AMP + H2O <=> Adenosine + Orthophosphate (R00183, EC 3.1.3.5). Catalysed by 5'-nucleotidase: 135684557, 135690653; 5'-nucleotidase: 135684597, 135685102, 135691383, 135691385.
4) Adenosine => Inosine. Adenosine + H2O <=> Inosine + Ammonia (R01560, EC 3.5.4.4). Catalysed by purine-nucleoside/S-methyl-5'-thioadenosine phosphorylase / adenosine deaminase: 135688965; adenosine deaminase CECR1: 135684770.
5) Inosine <=> Hypoxanthine. Inosine + Orthophosphate <=> Hypoxanthine + alpha-D-Ribose 1-phosphate (R01863, EC 2.4.2.1). Catalysed by purine-nucleoside phosphorylase: 135690561; purine-nucleoside/S-methyl-5'-thioadenosine phosphorylase / adenosine deaminase: 135688965.
6) Hypoxanthine => Xanthine. Hypoxanthine + NAD+ + H2O <=> Xanthine + NADH + H+ (R01768, EC 1.17.1.4). Catalysed by xanthine dehydrogenase/oxidase: 135683134, 135683135, 135683136, 135683879, 135692714, 135692715, 135696201. Alternatively: Hypoxanthine + Oxygen + H2O <=> Xanthine + Hydrogen peroxide (R01769, EC 1.17.3.2). Catalysed by xanthine dehydrogenase/oxidase: 135683134, 135683135, 135683136, 135683879, 135692714, 135692715, 135696201.
7) Xanthine => Urate. Xanthine + NAD+ + H2O <=> Urate + NADH + H+ (R02103, EC 1.17.1.4). Catalysed by xanthine dehydrogenase/oxidase: 135683134, 135683135, 135683136, 135683879, 135692714, 135692715, 135696201. Alternatively: Xanthine + H2O + Oxygen <=> Urate + Hydrogen peroxide (R02107, EC 1.17.3.2). Catalysed by xanthine dehydrogenase/oxidase: 135683134, 135683135, 135683136, 135683879, 135692714, 135692715, 135696201.

## Adenine ribonucleotide biosynthesis, IMP => ADP,ATP (module M00049, complete in this genome)
1) IMP => N6-(1,2-Dicarboxyethyl)-AMP. GTP + IMP + L-Aspartate <=> GDP + Orthophosphate + N6-(1,2-Dicarboxyethyl)-AMP (R01135, EC 6.3.4.4). Catalysed by adenylosuccinate synthase: 135692307.
2) N6-(1,2-Dicarboxyethyl)-AMP => AMP. N6-(1,2-Dicarboxyethyl)-AMP <=> Fumarate + AMP (R01083, EC 4.3.2.2). Catalysed by adenylosuccinate lyase: 135691823.
3) AMP <=> ADP. ATP + AMP <=> 2 ADP (R00127, EC 2.7.4.3). Catalysed by adenylate kinase: 135683862, 135689973, 135694017; adenylate kinase: 135687615; adenylate/nucleoside-diphosphate kinase: 135685071. Alternatively: Nucleoside triphosphate + AMP <=> NDP + ADP (R00333, EC 2.7.4.10). Catalysed by nucleoside-triphosphate--adenylate kinase: 135694762.
4) ADP <=> ATP. ATP + NDP <=> ADP + Nucleoside triphosphate (R00331, EC 2.7.4.6). Catalysed by nucleoside-diphosphate kinase: 135681130, 135684559, 135686147; adenylate/nucleoside-diphosphate kinase: 135685071.

## Guanine ribonucleotide biosynthesis, IMP => GDP,GTP (module M00050, complete in this genome)
1) IMP => Xanthosine 5'-phosphate. IMP + NAD+ + H2O <=> Xanthosine 5'-phosphate + NADH + H+ (R01130, EC 1.1.1.205). Catalysed by IMP dehydrogenase: 135686098.
2) Xanthosine 5'-phosphate => GMP. ATP + Xanthosine 5'-phosphate + Ammonia <=> AMP + Diphosphate + GMP (R01230, EC 6.3.5.2). Catalysed by GMP synthase (glutamine-hydrolysing): 135687997, 135687998. Alternatively: ATP + Xanthosine 5'-phosphate + L-Glutamine + H2O <=> AMP + Diphosphate + GMP + L-Glutamate (R01231, EC 6.3.5.2). Catalysed by GMP synthase (glutamine-hydrolysing): 135687997, 135687998.
3) GMP <=> GDP. ATP + GMP <=> ADP + GDP (R00332, EC 2.7.4.8). Catalysed by guanylate kinase: 135681336.
4) GDP <=> GTP. ATP + GDP <=> ADP + GTP (R00330, EC 2.7.4.6). Catalysed by nucleoside-diphosphate kinase: 135681130, 135684559, 135686147; adenylate/nucleoside-diphosphate kinase: 135685071.

## Deoxyribonucleotide biosynthesis, ADP/GDP/CDP/UDP => dATP/dGTP/dCTP/dUTP (module M00053, complete in this genome)
1) ADP => dADP. dADP + Thioredoxin disulfide + H2O <=> Thioredoxin + ADP (R02017, EC 1.17.4.1). Catalysed by ribonucleoside-diphosphate reductase subunit M1: 135686133; ribonucleoside-diphosphate reductase subunit M2: 135688721.
2) dADP <=> dATP. ATP + dADP <=> ADP + dATP (R01137, EC 2.7.4.6). Catalysed by nucleoside-diphosphate kinase: 135681130, 135684559, 135686147; adenylate/nucleoside-diphosphate kinase: 135685071.
3) New starting compound: GDP => dGDP. dGDP + Thioredoxin disulfide + H2O <=> GDP + Thioredoxin (R02019, EC 1.17.4.1). Catalysed by ribonucleoside-diphosphate reductase subunit M1: 135686133; ribonucleoside-diphosphate reductase subunit M2: 135688721.
4) dGDP <=> dGTP. ATP + dGDP <=> ADP + dGTP (R01857, EC 2.7.4.6). Catalysed by nucleoside-diphosphate kinase: 135681130, 135684559, 135686147; adenylate/nucleoside-diphosphate kinase: 135685071.
5) New starting compound: CDP => dCDP. dCDP + Thioredoxin disulfide + H2O <=> Thioredoxin + CDP (R02024, EC 1.17.4.1). Catalysed by ribonucleoside-diphosphate reductase subunit M1: 135686133; ribonucleoside-diphosphate reductase subunit M2: 135688721.
6) dCDP => dCTP. ATP + dCDP <=> ADP + dCTP (R02326, EC 2.7.4.6). Catalysed by nucleoside-diphosphate kinase: 135681130, 135684559, 135686147; adenylate/nucleoside-diphosphate kinase: 135685071.
7) New starting compound: UDP => dUDP. dUDP + Thioredoxin disulfide + H2O <=> Thioredoxin + UDP (R02018, EC 1.17.4.1). Catalysed by ribonucleoside-diphosphate reductase subunit M1: 135686133; ribonucleoside-diphosphate reductase subunit M2: 135688721.
8) dUDP => dUTP. ATP + dUDP <=> ADP + dUTP (R02331, EC 2.7.4.6). Catalysed by nucleoside-diphosphate kinase: 135681130, 135684559, 135686147; adenylate/nucleoside-diphosphate kinase: 135685071.

## Guanine ribonucleotide degradation, GMP => Urate (module M00959, partly present)
1) GMP => Guanosine. GMP + H2O <=> Guanosine + Orthophosphate (R01227, EC 3.1.3.5). Catalysed by 5'-nucleotidase: 135684557, 135690653; 5'-nucleotidase: 135684597, 135685102, 135691383, 135691385.
2) Guanosine <=> Guanine. Guanosine + Orthophosphate <=> Guanine + alpha-D-Ribose 1-phosphate (R02147, EC 2.4.2.1). Catalysed by purine-nucleoside phosphorylase: 135690561; purine-nucleoside/S-methyl-5'-thioadenosine phosphorylase / adenosine deaminase: 135688965.
3) Guanine => Xanthine. Reaction R01676.
4) Xanthine => Urate. Reaction R02103 (135683134, 135683135, 135683136, 135683879, 135692714, 135692715, 135696201), as in step 7 of module M00958. Alternatively: Reaction R02107 (135683134, 135683135, 135683136, 135683879, 135692714, 135692715, 135696201), as in step 7 of module M00958.

## Further reactions
- D-Ribose 5-phosphate => 5-Phospho-alpha-D-ribose 1-diphosphate. ATP + D-Ribose 5-phosphate <=> AMP + 5-Phospho-alpha-D-ribose 1-diphosphate (R01049, EC 2.7.6.1). Catalysed by ribose-phosphate pyrophosphokinase: 135686686.
- 1-(5'-Phosphoribosyl)-5-amino-4-imidazolecarboxamide <=> 5-Amino-4-imidazolecarboxyamide. 1-(5'-Phosphoribosyl)-5-amino-4-imidazolecarboxamide + Diphosphate <=> 5-Amino-4-imidazolecarboxyamide + 5-Phospho-alpha-D-ribose 1-diphosphate (R04378, EC 2.4.2.7). Catalysed by adenine phosphoribosyltransferase: 135691226.
- Hypoxanthine => IMP. IMP + Diphosphate <=> Hypoxanthine + 5-Phospho-alpha-D-ribose 1-diphosphate (R01132, EC 2.4.2.8). Catalysed by hypoxanthine phosphoribosyltransferase: 135682041.
- Adenine <=> Deoxyadenosine. Deoxyadenosine + Orthophosphate <=> Adenine + 2-Deoxy-D-ribose 1-phosphate (R02557, EC 2.4.2.1). Catalysed by purine-nucleoside phosphorylase: 135690561.
- dAMP <=> dADP. ATP + dAMP <=> ADP + dADP (R01547, EC 2.7.4.3). Catalysed by adenylate kinase: 135683862, 135689973, 135694017; adenylate kinase: 135687615; adenylate/nucleoside-diphosphate kinase: 135685071.
- dAMP <=> Deoxyadenosine. dAMP + H2O <=> Deoxyadenosine + Orthophosphate (R02088, EC 3.1.3.5, 3.1.3.89). Catalysed by 5'-nucleotidase: 135684557, 135690653; 5'-deoxynucleotidase: 135689990; 5'-nucleotidase: 135684597, 135685102, 135691383, 135691385.
- Deoxyadenosine => Deoxyinosine. Deoxyadenosine + H2O <=> Deoxyinosine + Ammonia (R02556, EC 3.5.4.4). Catalysed by adenosine deaminase CECR1: 135684770.
- Deoxyinosine <=> Hypoxanthine. Deoxyinosine + Orthophosphate <=> Hypoxanthine + 2-Deoxy-D-ribose 1-phosphate (R02748, EC 2.4.2.1). Catalysed by purine-nucleoside phosphorylase: 135690561.
- Adenine => 8-Hydroxyadenine. Adenine + NAD+ + H2O <=> 8-Hydroxyadenine + NADH + H+ (R12987, EC 1.17.1.4). Catalysed by xanthine dehydrogenase/oxidase: 135683134, 135683135, 135683136, 135683879, 135692714, 135692715, 135696201.
- 8-Hydroxyadenine => 2,8-Dihydroxyadenine. 8-Hydroxyadenine + NAD+ + H2O <=> 2,8-Dihydroxyadenine + NADH + H+ (R12988, EC 1.17.1.4). Catalysed by xanthine dehydrogenase/oxidase: 135683134, 135683135, 135683136, 135683879, 135692714, 135692715, 135696201.
- 8-Hydroxyadenine => 2,8-Dihydroxyadenine. 8-Hydroxyadenine + H2O + Oxygen <=> 2,8-Dihydroxyadenine + Hydrogen peroxide (R12990, EC 1.17.3.2). Catalysed by xanthine dehydrogenase/oxidase: 135683134, 135683135, 135683136, 135683879, 135692714, 135692715, 135696201.
- Adenine => 8-Hydroxyadenine. Adenine + H2O + Oxygen <=> 8-Hydroxyadenine + Hydrogen peroxide (R12989, EC 1.17.3.2). Catalysed by xanthine dehydrogenase/oxidase: 135683134, 135683135, 135683136, 135683879, 135692714, 135692715, 135696201.
- AMP <=> Adenine. AMP + Diphosphate <=> Adenine + 5-Phospho-alpha-D-ribose 1-diphosphate (R00190, EC 2.4.2.7). Catalysed by adenine phosphoribosyltransferase: 135691226.
- Adenosine <=> AMP. ATP + Adenosine <=> ADP + AMP (R00185, EC 2.7.1.20). Catalysed by adenosine kinase: 135682363.
- Adenosine <=> Adenine. Adenosine + Orthophosphate <=> Adenine + alpha-D-Ribose 1-phosphate (R01561, EC 2.4.2.1). Catalysed by purine-nucleoside phosphorylase: 135690561; purine-nucleoside/S-methyl-5'-thioadenosine phosphorylase / adenosine deaminase: 135688965.
- Xanthine => Xanthosine 5'-phosphate. Xanthosine 5'-phosphate + Diphosphate <=> Xanthine + 5-Phospho-alpha-D-ribose 1-diphosphate (R02142, EC 2.4.2.8). Catalysed by hypoxanthine phosphoribosyltransferase: 135682041.
- Xanthosine 5'-phosphate => Xanthosine. Xanthosine 5'-phosphate + H2O <=> Xanthosine + Orthophosphate (R02719, EC 3.1.3.5). Catalysed by 5'-nucleotidase: 135684557, 135690653; 5'-nucleotidase: 135684597, 135685102, 135691383, 135691385.
- Xanthosine <=> Xanthine. Xanthosine + Orthophosphate <=> Xanthine + alpha-D-Ribose 1-phosphate (R02297, EC 2.4.2.1). Catalysed by purine-nucleoside phosphorylase: 135690561.
- ADP => AMP. ADP + H2O <=> AMP + Orthophosphate (R00122, EC 3.6.1.5). Catalysed by apyrase: 135693085, 135696300.
- P1,P4-Bis(5'-adenosyl)tetraphosphate => ATP. P1,P4-Bis(5'-adenosyl)tetraphosphate + H2O <=> ATP + AMP (R00184, EC 3.6.1.17). Catalysed by bis(5'-nucleosidyl)-tetraphosphatase: 135687003.
- ATP => ADP. ATP + H2O <=> ADP + Orthophosphate (R00086, EC 3.6.1.15, 3.6.1.5). Catalysed by apyrase: 135693085, 135696300; nucleoside-triphosphatase: 135681164.
- ATP => AMP. ATP + H2O <=> AMP + Diphosphate (R00087, EC 3.6.1.9). Catalysed by ectonucleotide pyrophosphatase/phosphodiesterase family member 1/3: 135687033.
- ATP => 3',5'-Cyclic AMP. ATP <=> 3',5'-Cyclic AMP + Diphosphate (R00089, EC 4.6.1.1). Catalysed by adenylate cyclase 3: 135689774; adenylate cyclase 6: 135682492; adenylate cyclase 9: 135686651.
- 3',5'-Cyclic AMP => AMP. 3',5'-Cyclic AMP + H2O <=> AMP (R00191, EC 3.1.4.17, 3.1.4.53). Catalysed by cAMP-specific phosphodiesterase 4: 135694795; dual 3',5'-cyclic-AMP and -GMP phosphodiesterase 11: 135682099, 135686297; cGMP-dependent 3',5'-cyclic phosphodiesterase: 135686872; high affinity cAMP-specific and IBMX-insensitive 3',5'-cyclic phosphodiesterase 8: 135687074; cAMP and cAMP-inhibited cGMP 3',5'-cyclic phosphodiesterase 10: 135688795; cGMP-inhibited 3',5'-cyclic phosphodiesterase A: 135682741.
- GMP => IMP. IMP + Ammonia + NADP+ <=> GMP + NADPH + H+ (R01134, EC 1.7.1.7). Catalysed by GMP reductase: 135691286.
- Guanine => GMP. GMP + Diphosphate <=> Guanine + 5-Phospho-alpha-D-ribose 1-diphosphate (R01229, EC 2.4.2.8). Catalysed by hypoxanthine phosphoribosyltransferase: 135682041.
- GDP => GMP. GDP + H2O <=> GMP + Orthophosphate (R00328, EC 3.6.1.5, 3.6.1.6). Catalysed by apyrase: 135693085, 135696300; ectonucleoside triphosphate diphosphohydrolase 5/6: 135681531; soluble calcium-activated nucleotidase 1: 135692129; ectonucleoside triphosphate diphosphohydrolase 4: 135695950.
- dGTP => dGMP. dGTP + H2O <=> dGMP + Diphosphate (R01855, EC 3.6.1.-). Catalysed by XTP/dITP diphosphohydrolase: 135693248.
- dGMP <=> Deoxyguanosine. dGMP + H2O <=> Deoxyguanosine + Orthophosphate (R01968, EC 3.1.3.5, 3.1.3.89). Catalysed by 5'-nucleotidase: 135684557, 135690653; 5'-deoxynucleotidase: 135689990; 5'-nucleotidase: 135684597, 135685102, 135691383, 135691385.
- dGMP <=> dGDP. ATP + dGMP <=> ADP + dGDP (R02090, EC 2.7.4.8). Catalysed by guanylate kinase: 135681336.
- N6-Succino-2-amino-2'-deoxyadenylate => dZMP. N6-Succino-2-amino-2'-deoxyadenylate <=> dZMP + Fumarate (R12851, EC 4.3.2.2). Catalysed by adenylosuccinate lyase: 135691823.
- dZMP => dZDP. dZMP + ATP <=> dZDP + ADP (R12852, EC 2.7.4.8). Catalysed by guanylate kinase: 135681336.
- dZDP => dZTP. dZDP + ATP <=> dZTP + ADP (R12853, EC 2.7.4.6). Catalysed by nucleoside-diphosphate kinase: 135681130, 135684559, 135686147.
- Deoxyguanosine <=> Guanine. Deoxyguanosine + Orthophosphate <=> Guanine + 2-Deoxy-D-ribose 1-phosphate (R01969, EC 2.4.2.1). Catalysed by purine-nucleoside phosphorylase: 135690561.
- GTP => GDP. GTP + H2O <=> GDP + Orthophosphate (R00335, EC 3.6.1.5). Catalysed by apyrase: 135693085, 135696300.
- GTP => GMP. GTP + H2O <=> GMP + Diphosphate (R00426, EC 3.6.1.9). Catalysed by ectonucleotide pyrophosphatase/phosphodiesterase family member 1/3: 135687033.
- Guanosine 3',5'-bis(diphosphate) <=> GDP. Guanosine 3',5'-bis(diphosphate) + H2O <=> GDP + Diphosphate (R00336, EC 3.1.7.2). Catalysed by guanosine-3',5'-bis(diphosphate) 3'-pyrophosphohydrolase: 135694944.
- GTP => 3',5'-Cyclic GMP. GTP <=> 3',5'-Cyclic GMP + Diphosphate (R00434, EC 4.6.1.1, 4.6.1.2). Catalysed by guanylate cyclase, other: 135689994, 135695516; adenylate cyclase 3: 135689774; adenylate cyclase 6: 135682492; adenylate cyclase 9: 135686651; guanylate cyclase soluble subunit beta: 135686659, 135686660; atrial natriuretic peptide receptor 1: 135680774, 135687076, 135687477.
- 3',5'-Cyclic GMP => GMP. 3',5'-Cyclic GMP + H2O <=> GMP (R01234, EC 3.1.4.17, 3.1.4.35). Catalysed by dual 3',5'-cyclic-AMP and -GMP phosphodiesterase 11: 135682099, 135686297; retinal rod rhodopsin-sensitive cGMP 3',5'-cyclic phosphodiesterase subunit delta: 135688475; high affinity cGMP-specific 3',5'-cyclic phosphodiesterase 9: 135688233; cGMP-specific 3',5'-cyclic phosphodiesterase, invertebrate: 135696014; cGMP-dependent 3',5'-cyclic phosphodiesterase: 135686872; cAMP and cAMP-inhibited cGMP 3',5'-cyclic phosphodiesterase 10: 135688795; cGMP-inhibited 3',5'-cyclic phosphodiesterase A: 135682741.
- GTP => P1,P4-Bis(5'-guanosyl) tetraphosphate. P1,P4-Bis(5'-guanosyl) tetraphosphate + H2O <=> GTP + GMP (R01232, EC 3.6.1.17). Catalysed by bis(5'-nucleosidyl)-tetraphosphatase: 135687003.
- P1,P3-Bis(5'-adenosyl) triphosphate => ADP. P1,P3-Bis(5'-adenosyl) triphosphate + H2O <=> ADP + AMP (R00187, EC 3.6.1.29). Catalysed by bis(5'-adenosyl)-triphosphatase: 135692573; ectonucleotide pyrophosphatase/phosphodiesterase family member 4: 135681257, 135681711, 135690677, 135690926.
- ITP => IDP. ITP + H2O <=> IDP + Orthophosphate (R00719, EC 3.6.1.5). Catalysed by apyrase: 135693085, 135696300.
- IDP <=> ITP. ATP + IDP <=> ADP + ITP (R00722, EC 2.7.4.6). Catalysed by nucleoside-diphosphate kinase: 135681130, 135684559, 135686147; adenylate/nucleoside-diphosphate kinase: 135685071.
- ITP => IMP. ITP + H2O <=> IMP + Diphosphate (R00720, EC 3.6.1.66). Catalysed by XTP/dITP diphosphohydrolase: 135693248.
- IDP => IMP. IDP + H2O <=> IMP + Orthophosphate (R00961, EC 3.6.1.5, 3.6.1.6). Catalysed by apyrase: 135693085, 135696300; ectonucleoside triphosphate diphosphohydrolase 5/6: 135681531; soluble calcium-activated nucleotidase 1: 135692129; ectonucleoside triphosphate diphosphohydrolase 4: 135695950.
- ADP-ribose => D-Ribose 5-phosphate. ADP-ribose + H2O <=> AMP + D-Ribose 5-phosphate (R01054, EC 3.6.1.13). Catalysed by ADP-ribose diphosphatase: 135683726, 135687755.
- alpha-D-Ribose 1-phosphate <=> D-Ribose 5-phosphate (R01057, EC 5.4.2.2, 5.4.2.7). Catalysed by phosphoglucomutase: 135695086; phosphoglucomutase / phosphopentomutase: 135686486.
- P1,P4-Bis(5'-xanthosyl) tetraphosphate => XTP. P1,P4-Bis(5'-xanthosyl) tetraphosphate + H2O <=> XTP + Xanthosine 5'-phosphate (R02805, EC 3.6.1.17). Catalysed by bis(5'-nucleosidyl)-tetraphosphatase: 135687003.
- XTP => Xanthosine 5'-phosphate. XTP + H2O <=> Xanthosine 5'-phosphate + Diphosphate (R02720, EC 3.6.1.66). Catalysed by XTP/dITP diphosphohydrolase: 135693248.
- dIDP <=> dITP. ATP + dIDP <=> ADP + dITP (R03530, EC 2.7.4.6). Catalysed by nucleoside-diphosphate kinase: 135681130, 135684559, 135686147; adenylate/nucleoside-diphosphate kinase: 135685071.
- dITP => 2'-Deoxyinosine 5'-phosphate. dITP + H2O <=> 2'-Deoxyinosine 5'-phosphate + Diphosphate (R03531, EC 3.6.1.66). Catalysed by XTP/dITP diphosphohydrolase: 135693248.
- Sulfate => Adenylyl sulfate. ATP + Sulfate <=> Diphosphate + Adenylyl sulfate (R00529, EC 2.7.7.4). Catalysed by 3'-phosphoadenosine 5'-phosphosulfate synthase: 135696608.
- Adenylyl sulfate => 3'-Phosphoadenylyl sulfate. ATP + Adenylyl sulfate <=> ADP + 3'-Phosphoadenylyl sulfate (R00509, EC 2.7.1.25). Catalysed by 3'-phosphoadenosine 5'-phosphosulfate synthase: 135696608.

## Modules complete in this genome
- De novo purine biosynthesis, PRPP + glutamine => IMP (M00048)
- Adenine ribonucleotide biosynthesis, IMP => ADP,ATP (M00049)
- Guanine ribonucleotide biosynthesis, IMP => GDP,GTP (M00050)
- Deoxyribonucleotide biosynthesis, ADP/GDP/CDP/UDP => dATP/dGTP/dCTP/dUTP (M00053)
- PRPP biosynthesis, ribose-5P => PRPP (M00005)
- Adenine ribonucleotide degradation, AMP => Urate (M00958)
